Organism: Manihot esculenta
Source: MapMan bin assignment (MapMan store resource 540)

Genes assigned to this bin (2):
- LOC110604299 (COP9 signalosome complex subunit 5a)
- LOC110612065 (COP9 signalosome complex subunit 5b)

MapMan bin: Protein homeostasis > ubiquitin-proteasome system > ubiquitin-fold protein deconjugation > RUB deconjugation > COP9 signalosome complex > component CSN5
Identifier: 19.2.3.3.1.5
Parent bin: Protein homeostasis > ubiquitin-proteasome system > ubiquitin-fold protein deconjugation > RUB deconjugation > COP9 signalosome complex
